DNA replication in Carboxydothermus pertinax

Class: Genetic information processing. Proteins placed by automatic annotation (unreviewed entries).

Member: ribonucleoside-diphosphate reductase (EC 1.17.4.1). Genes: cpu_04210 (A0A1L8CSL4)
  a 2'-deoxyribonucleoside 5'-diphosphate + [thioredoxin]-disulfide + H2O = a ribonucleoside 5'-diphosphate + [thioredoxin]-dithiol [RHEA:23252]
